Carbamoyl phosphate degradation in Desulfotomaculum copahuensis

Class: Metabolic intermediate metabolism. Proteins placed by automatic annotation (unreviewed entries).

Sub-pathway: CO(2) and NH(3) from carbamoyl phosphate
Step 1 of 1: carbamate kinase (EC 2.7.2.2). Genes: A6M21_03420 (A0A1B7LJ32)
  hydrogencarbonate + NH4(+) + ATP = carbamoyl phosphate + ADP + H2O + H(+) [RHEA:10152]
